Organism: Leifsonia xyli subsp. cynodontis DSM 46306. Proteins placed by automatic annotation (unreviewed entries).

Sub-pathway: FMN from riboflavin (ATP route)
Step 1 of 1: riboflavin kinase (EC 2.7.1.26); FAD synthase (EC 2.7.7.2). Genes: O159_07810 (U3PBT2)
  riboflavin + ATP = FMN + ADP + H(+) [RHEA:14357]
  FMN + ATP + H(+) = FAD + diphosphate [RHEA:17237]

Pathway: FMN biosynthesis (cofactor biosynthesis) in Leifsonia xyli subsp. cynodontis DSM 46306.
